Aliarcobacter vitoriensis BNI-4100
==================================

Carbohydrate-active enzymes of this genome, by CAZy family (locus or protein name [GenBank protein]).
Taxonomy ID: 2011099
Lineage: cellular organisms; Bacteria; Pseudomonadati; Campylobacterota; Epsilonproteobacteria; Campylobacterales; Arcobacteraceae; Aliarcobacter
Glycoside Hydrolases (GH) in 7 proteins; GlycosylTransferases (GT) in 25 proteins; Carbohydrate Esterases (CE) in 1 proteins; Carbohydrate-Binding Modules (CBM) in 1 proteins

GH3
  ACNSOS_00030 [XPJ47312.1]
GH17
  ACNSOS_02850 [XPJ47854.1]
GH17+GT2
  ACNSOS_11560 [XPJ47284.1]
GH23
  ACNSOS_00965 [XPJ47495.1]
GH23+CBM50
  ACNSOS_02680 [XPJ47823.1]
GH102
  ACNSOS_07990 [XPJ46591.1]
GHnc
  ACNSOS_07865 [XPJ46566.1]
GT2
  ACNSOS_11305 [XPJ47233.1]
  ACNSOS_04225 [XPJ48112.1]
  ACNSOS_04220 [XPJ48111.1]
  ACNSOS_07795 [XPJ46552.1]
  ACNSOS_07805 [XPJ46554.1]
  ACNSOS_07775 [XPJ46548.1]
GT4
  ACNSOS_07835 [XPJ46560.1]
  ACNSOS_11310 [XPJ47234.1]
  ACNSOS_11320 [XPJ47236.1]
  ACNSOS_04180 (fragment) [XPJ48103.1]
  ACNSOS_11330 [XPJ47238.1]
  ACNSOS_11335 [XPJ47239.1]
GT9
  ACNSOS_04205 [XPJ48108.1]
  ACNSOS_04260 (WaaC) [XPJ48119.1]
GT19
  ACNSOS_07610 (LpxB) [XPJ46515.1]
GT28
  ACNSOS_02455 [XPJ47778.1]
GT30
  ACNSOS_04890 (WaaA) [XPJ48232.1]
GT32
  ACNSOS_04245 [XPJ48116.1]
GT51
  ACNSOS_04670 [XPJ48189.1]
GT56
  ACNSOS_07890 [XPJ46571.1]
GT60
  ACNSOS_05735 [XPJ48392.1]
GT119
  ACNSOS_02460 [XPJ47779.1]
  ACNSOS_02150 [XPJ47726.1]
GTnc
  ACNSOS_07745 (PseG) [XPJ46542.1]
CE11
  ACNSOS_05370 (LpxC) (fragment) [XPJ48323.1]